Organism: Vaccinium macrocarpon
Source: MapMan bin assignment (PLAZA 5.0)

Genes assigned to this bin (2):
- vmacro12470
- vmacro12471

MapMan bin: Protein homeostasis > ubiquitin-proteasome system > N-degron pathways > Pro/N-degron pathway > GID ubiquitination complex > component RanBPM/GID1
Identifier: 19.2.1.3.1.1
Parent bin: Protein homeostasis > ubiquitin-proteasome system > N-degron pathways > Pro/N-degron pathway > GID ubiquitination complex
